Redox homeostasis > tocopherol biosynthesis > phytyl-phosphate kinase (VTE6)
Allium sativum, MapMan bin assignment (PLAZA 5.0)

Identifier: 10.6.8
Parent bin: Redox homeostasis > tocopherol biosynthesis

Genes assigned to this bin (1):
- Asa8G02814
